Organism: Budvicia aquatica. Proteins placed by automatic annotation (unreviewed entries).

Sub-pathway: D-fructose 6-phosphate from N-acetylneuraminate
Step 5 of 5: glucosamine-6-phosphate deaminase (EC 3.5.99.6). Genes: nagB (CRN84_13295, A0A2C6C1L7)
  alpha-D-glucosamine 6-phosphate + H2O = beta-D-fructose 6-phosphate + NH4(+) [RHEA:12172]

Pathway: N-acetylneuraminate degradation (amino-sugar metabolism) in Budvicia aquatica.
